Organism: Setaria italica
Source: MapMan bin assignment (PLAZA 5.0)

Genes assigned to this bin (1):
- Seita.3G008500

MapMan bin: Protein biosynthesis > ribosome biogenesis > large ribosomal subunit (LSU) > LSU processome > pre-60S ribosomal subunit nuclear assembly > ARPF2-ARRS1 assembly complex > component ARRS1
Identifier: 17.1.2.2.1.11.2
Parent bin: Protein biosynthesis > ribosome biogenesis > large ribosomal subunit (LSU) > LSU processome > pre-60S ribosomal subunit nuclear assembly > ARPF2-ARRS1 assembly complex
